Gut microbiome atlas model msp_0662: Cyanoamino acid metabolism
Organism: bacterium OL-1 (metagenomic species pangenome msp_0662)
5 reactions.
The model file names no subsystems; reactions are grouped by the subsystem or pathway that their identifiers have in BiGG, VMH, KEGG or MetaCyc, so a group may be only a fragment of its pathway.

reaction | equation | compartment | EC | gene rule | PMID
gamma-Amino-gamma-cyanobutanoate aminohydrolase | NH3 + L-Glutamate => 2 H2O + H+ + 4-Amino-4-cyanobutanoic acid | cytosol | 3.5.5.1 | - | -
amygdalin beta-glucosidase | H2O + (R)-Amygdalin => D-Glucose + (R)-Prunasin | cytosol | 3.2.1.117 | - | -
(R)-Prunasin beta-D-glucohydrolase | H2O + (R)-Prunasin => D-Glucose + Mandelonitrile | cytosol | 3.2.1.118 | - | -
alpha-Aminopropiononitrile aminohydrolase | NH3 + Alanine => 2 H2O + H+ + alpha-Aminopropiononitrile | cytosol | 3.5.5.1 | - | -
nitrilase | NH3 + L-Alanine => 2 H2O + H+ + alpha-Aminopropiononitrile | cytosol | 3.5.5.1 | - | -